Organism: Quercus lobata

Inferred computationally, by protein orthology, from the curated rice pathway; names of forms and residue numbers follow that pathway's proteins.

Steps in order:

Step 1: 9-cis-epoxycarotenoid dioxygenase
Reaction: 9'-cis-neoxanthin [plastid] + O2 [plastid] -> C25-allenic-apo-aldehyde [plastid] + xanthoxin [cytosol]
Catalysed by: Homologues of 9-cis-epoxycarotenoid dioxygenase (LOC_Os03g44380) [plastid], 9-cis-epoxycarotenoid dioxygenase activity (EC 1.13.11.51)
Where:
  C25-allenic-apo-aldehyde = (3S,5R,6R)-3,5-dihydroxy-6,7-didehydro-5,6-dihydro-12'-apo-beta-caroten-12'-al
  xanthoxin = 2-cis,4-trans-xanthoxin
  Homologues of 9-cis-epoxycarotenoid dioxygenase (LOC_Os03g44380) = any of QL05p057609, NCED3
Leads to: step 2

Step 2: Xanthoxin dehydrogenase
Reaction: NAD+ + xanthoxin -> H+ + NADH + abscisic aldehyde
Location: cytosol
Catalysed by: Homologues of xanthoxin dehydrogenase (LOC_Os03g59610), oxidoreductase activity (EC 1)
Where:
  Homologues of xanthoxin dehydrogenase (LOC_Os03g59610) = any of LOC115986378, QL04p013789
Leads to: step 3

Step 3: Abscisic-aldehyde oxidase
Reaction: H2O + O2 + abscisic aldehyde -> ABA + H2O2
Location: cytosol
Catalysed by: LOC115981966, aldehyde oxidase activity (EC 1.2.3.1)
Where:
  ABA = (+)-abscisate

Participating genes (5): LOC115981966, LOC115986378, NCED3, QL04p013789, QL05p057609

These steps make up the pathway: Abscisic acid biosynthesis
Plant Reactome R-QLO-1119374; GO: abscisic acid biosynthetic process (GO:0009688)

Part of: ABA biosynthesis and mediated signaling; Abscisic acid homeostasis